676734550 targets (part 3 of 5)
Sisymbrium irio, PlantRegMap

Method: promoter scan with the factor's binding motif, no further support

Genes with the motif in their promoter, continued:
676785072, 676706924, 676704210, 676701486, 676764326, 676794564, 676716578, 676723610, 676719964, 676743568, 676763924, 676781168, 676725696, 676771874, 676766796, 676752618, 676754308, 676715466, 676731264, 676771152, 676709892, 676739798, 676736482, 676727936, 676738028,
676775898, 676733678, 676775828, 676760310, 676737078, 676725552, 676791006, 676717170, 676782068, 676762482, 676709526, 676747624, 676776722, 676735856, 676788390, 676763790, 676702748, 676752844, 676751064, 676786554, 676728734, 676786692, 676765046, 676766182, 676713748,
676723718, 676716684, 676709980, 676777280, 676726042, 676756980, 676735026, 676767034, 676781346, 676764972, 676783796, 676786174, 676738128, 676746424, 676790480, 676726292, 676725130, 676737276, 676764886, 676749050, 676793074, 676760752, 676777512, 676751716, 676795024,
676770418, 676741682, 676753706, 676757514, 676745012, 676707402, 676771168, 676743024, 676743824, 676758164, 676761536, 676773172, 676728958, 676706776, 676780188, 676724276, 676716588, 676781874, 676764446, 676780270, 676732966, 676765480, 676749362, 676737954, 676794652,
676754264, 676786814, 676750376, 676784992, 676792336, 676710832, 676787784, 676729810, 676716412, 676734848, 676753826, 676791264, 676708388, 676723044, 676746118, 676768844, 676785562, 676717248, 676725490, 676751646, 676769478, 676766830, 676753624, 676711470, 676720902,
676744884, 676743736, 676742736, 676708750, 676732242, 676763308, 676779328, 676792614, 676765048, 676714690, 676768510, 676741652, 676792620, 676719614, 676758670, 676702500, 676715126, 676786366, 676724518, 676715940, 676749048, 676753828, 676745474, 676741912, 676714926,
676745576, 676709132, 676716086, 676729864, 676777988, 676709844, 676721244, 676755360, 676793900, 676794498, 676715448, 676726658, 676767696, 676785396, 676731296, 676711114, 676709860, 676709988, 676721404, 676788976, 676740486, 676774388, 676792232, 676760510, 676791478,
676707426, 676703322, 676749600, 676707094, 676783994, 676744660, 676742738, 676782474, 676750032, 676791672, 676752862, 676748578, 676726478, 676738468, 676788196, 676718594, 676759454, 676751762, 676743534, 676761402, 676723302, 676752020, 676714552, 676742822, 676743854,
676786362, 676703400, 676736646, 676753214, 676764438, 676789456, 676788884, 676761820, 676722314, 676729326, 676778852, 676778898, 676719260, 676758696, 676706164, 676756456, 676742182, 676761646, 676747562, 676743382, 676714974, 676741614, 676786580, 676744722, 676716538,
676775124, 676768500, 676701096, 676741214, 676709384, 676769246, 676704218, 676735014, 676698766, 676765910, 676791102, 676739866, 676754780, 676749988, 676762938, 676717634, 676788298, 676751234, 676762150, 676778102, 676789940, 676788234, 676793958, 676703250, 676714350,
676783102, 676761782, 676763868, 676782348, 676718264, 676754994, 676731082, 676744304, 676730458, 676778580, 676785668, 676746796, 676723714, 676757378, 676793106, 676774562, 676781402, 676719836, 676747038, 676710552, 676752934, 676751124, 676757092, 676734350, 676718370,
676791052, 676735296, 676711276, 676775904, 676790028, 676760334, 676763574, 676794002, 676720586, 676761396, 676777320, 676708746, 676740888, 676710034, 676702378, 676703252, 676715570, 676759260, 676790832, 676706056, 676767586, 676761694, 676737044, 676765716, 676733014,
676742928, 676768660, 676775890, 676701340, 676741926, 676744654, 676774288, 676773954, 676754090, 676763122, 676729612, 676714642, 676733522, 676709246, 676789116, 676774720, 676739678, 676703688, 676735200, 676717962, 676772232, 676714298, 676787524, 676752694, 676725712,
676717430, 676719334, 676720398, 676746702, 676721550, 676730424, 676737374, 676718708, 676764590, 676717974, 676784094, 676769470, 676788602, 676747144, 676714704, 676776958, 676724342, 676781092, 676751540, 676789404, 676794014, 676729952, 676783248, 676731518, 676743954,
676739492, 676751748, 676709822, 676771802, 676771242, 676707594, 676749666, 676720516, 676775620, 676794934, 676738920, 676738264, 676736686, 676728458, 676746112, 676704258, 676763836, 676791694, 676716166, 676697524, 676768538, 676731026, 676755968, 676767454, 676706334,
676730326, 676760156, 676742490, 676714258, 676784222, 676722060, 676701176, 676765378, 676700980, 676720048, 676784006, 676722044, 676719116, 676744996, 676699272, 676760646, 676725212, 676785750, 676741906, 676739936, 676707882, 676729538, 676726308, 676772544, 676710360,
676783392, 676745350, 676755226, 676748520, 676783602, 676759578, 676790536, 676772118, 676724790, 676703892, 676711174, 676781756, 676758110, 676771596, 676721334, 676724766, 676730758, 676734546, 676709416, 676755912, 676745932, 676764744, 676736938, 676772280, 676727338,
676771256, 676764994, 676712010, 676726122, 676761806, 676788904, 676743780, 676758502, 676760436, 676784674, 676717670, 676718750, 676715396, 676773398, 676757344, 676744484, 676786616, 676702920, 676774220, 676788300, 676787258, 676760426, 676723484, 676789602, 676761304,
676782052, 676713980, 676759944, 676720908, 676775364, 676752340, 676778992, 676746040, 676791712, 676752888, 676760020, 676744168, 676789438, 676784084, 676716742, 676743234, 676715526, 676762956, 676740678, 676792320, 676766838, 676770214, 676731832, 676727222, 676792500,
676724258, 676703396, 676753086, 676744632, 676731210, 676723440, 676721020, 676705160, 676725786, 676715144, 676720750, 676735170, 676706324, 676719310, 676734140, 676729614, 676780650, 676781500, 676718266, 676776568, 676721836, 676764142, 676708384, 676744652, 676785518,
676705374, 676787068, 676738194, 676739878, 676742898, 676698362, 676780758, 676727286, 676766758, 676756310, 676708824, 676758252, 676703382, 676742334, 676697086, 676713972, 676742708, 676774434, 676711768, 676727092, 676786180, 676770908, 676727528, 676791032, 676704860,
676770918, 676753850, 676761330, 676711904, 676743044, 676743392, 676767658, 676718724, 676747556, 676791952, 676777858, 676712006, 676727188, 676713398, 676714352, 676766906, 676748778, 676779704, 676716422, 676730362, 676716226, 676729950, 676716800, 676724978, 676724896,
676753258, 676748152, 676730356, 676779680, 676748422, 676744078, 676725230, 676730986, 676762684, 676705460, 676782340, 676775636, 676742936, 676770444, 676784702, 676786812, 676722712, 676755826, 676699484, 676729878, 676757740, 676720454, 676759482, 676710438, 676779750,
676785894, 676755400, 676762256, 676763760, 676760930, 676700570, 676726662, 676764928, 676707952, 676777192, 676777814, 676747762, 676720686, 676784506, 676763098, 676787136, 676755750, 676701620, 676708180, 676743840, 676714654, 676735190, 676727352, 676778332, 676744338,
676734810, 676780156, 676708700, 676775810, 676726314, 676754138, 676759364, 676739650, 676724460, 676789554, 676761516, 676783882, 676719376, 676789120, 676756388, 676781974, 676752966, 676701846, 676771644, 676751874, 676790728, 676724864, 676697686, 676777220, 676785020,
676779118, 676754150, 676777494, 676725882, 676726898, 676774380, 676737926, 676706412, 676714896, 676784718, 676733054, 676775446, 676733466, 676730624, 676725062, 676764948, 676735982, 676764392, 676758200, 676719628, 676726210, 676753752, 676732082, 676723872, 676739314,
676747064, 676744708, 676765502, 676758132, 676701562, 676722930, 676763686, 676780882, 676769832, 676717010, 676757298, 676739044, 676735522, 676732728, 676747718, 676792248, 676791326, 676767590, 676771066, 676782918, 676787980, 676792228, 676757746, 676709518, 676784704,
676740844, 676790216, 676713766, 676757884, 676735762, 676735106, 676752752, 676772556, 676696804, 676756418, 676733162, 676758900, 676706144, 676777994, 676720542, 676702118, 676718958, 676732176, 676768744, 676778830, 676793440, 676793826, 676738596, 676705730, 676711010,
676793792, 676770498, 676723816, 676780768, 676770398, 676730750, 676773676, 676790034, 676789556, 676763800, 676782764, 676755930, 676769532, 676767972, 676768258, 676749572, 676702122, 676714732, 676712146, 676751406, 676762168, 676724672, 676741640, 676758760, 676711142,
676790742, 676782576, 676764966, 676752846, 676745820, 676784696, 676763886, 676760668, 676731132, 676783140, 676759262, 676705576, 676756786, 676727020, 676729940, 676717848, 676762980, 676728338, 676704510, 676764344, 676734550, 676764434, 676758962, 676727174, 676776030,
676793308, 676709372, 676738458, 676712028, 676727016, 676715636, 676751832, 676718112, 676785600, 676699914, 676701252, 676736644, 676783640, 676762898, 676743062, 676755612, 676767372, 676752430, 676725486, 676753924, 676794552, 676731346, 676780226, 676758168, 676771522,
676708044, 676737906, 676789348, 676778512, 676736126, 676790122, 676781360, 676749614, 676724930, 676745480, 676723516, 676781690, 676760586, 676730058, 676752150, 676787670, 676781410, 676751692, 676764968, 676781164, 676730402, 676728308, 676717788, 676791674, 676781284,
676749716, 676777932, 676754040, 676761466, 676771504, 676717474, 676747970, 676696190, 676755228, 676749062, 676757088, 676732492, 676696584, 676748346, 676767084, 676755372, 676743962, 676711810, 676780924, 676749690, 676762768, 676713916, 676794516, 676732028, 676783328,
676696640, 676724970, 676715898, 676715192, 676717128, 676759800, 676733612, 676759592, 676757038, 676778074, 676750488, 676747846, 676792060, 676732880, 676704654, 676741334, 676765690, 676730726, 676760260, 676773376, 676731778, 676733726, 676745726, 676765096, 676724196,
676749828, 676735000, 676740350, 676717336, 676763658, 676784508, 676751112, 676726466, 676749548, 676792494, 676778606, 676740118, 676737260, 676711108, 676740446, 676771132, 676748302, 676764016, 676716044, 676710722, 676700762, 676719730, 676709178, 676753104, 676699046,
676781458, 676701966, 676727194, 676729294, 676748468, 676771774, 676790794, 676738692, 676779204, 676697860, 676725370, 676730696, 676794640, 676741602, 676773548, 676772884, 676760568, 676719664, 676749914, 676698172, 676737400, 676750282, 676755048, 676710654, 676742908,
676779858, 676722486, 676743920, 676710054, 676738704, 676789084, 676745934, 676750128, 676698968, 676765004, 676703946, 676729676, 676785458, 676713470, 676699280, 676794454, 676719308, 676721366, 676720578, 676759680, 676770480, 676766428, 676734836, 676755914, 676769554,
676787400, 676777182, 676743192, 676753470, 676743510, 676727336, 676748978, 676714516, 676734786, 676720476, 676737614, 676740560, 676749470, 676720550, 676783950, 676763688, 676780952, 676747198, 676753862, 676748426, 676759700, 676772170, 676746280, 676728630, 676708760,
676732370, 676698596, 676724424, 676778800, 676753738, 676724948, 676774844, 676717844, 676745664, 676719398, 676708002, 676792114, 676792912, 676752448, 676772256, 676756128, 676773590, 676727802, 676737368, 676709348, 676763644, 676707104, 676782988, 676707866, 676742422,
676794360, 676718682, 676779274, 676742642, 676739636, 676701406, 676743474, 676790938, 676759568, 676745728, 676773276, 676768160, 676747744, 676732736, 676731088, 676753060, 676716606, 676787148, 676772212, 676720798, 676780946, 676760188, 676714332, 676715054, 676791074,
676785360, 676793728, 676793710, 676729626, 676729916, 676726166, 676703714, 676776600, 676725560, 676769342, 676717698, 676723346, 676733502, 676713870, 676714348, 676769544, 676718802, 676759584, 676698134, 676773156, 676717724, 676729452, 676765456, 676713046, 676749454,
676755438, 676775864, 676712650, 676700864, 676741708, 676775914, 676725854, 676786370, 676774552, 676711040, 676728374, 676791450, 676704416, 676752110, 676742402, 676774068, 676754558, 676733944, 676762596, 676726016, 676787884, 676783810, 676770702, 676787430, 676727630,
676735636, 676784706, 676711362, 676789562, 676749488, 676754822, 676772822, 676719608, 676721094, 676790770, 676700620, 676713560, 676755512, 676791306, 676758300, 676773186, 676759794, 676765342, 676737360, 676758524, 676752078, 676752702, 676728938, 676747788, 676735072,
676793878, 676757812, 676715672, 676791030, 676768868, 676717588, 676707210, 676709326, 676715470, 676734274, 676771196, 676755780, 676763044, 676703176, 676707134, 676716378, 676756900, 676773456, 676729602, 676717310, 676775372, 676736156, 676705930, 676707660, 676730096,
676768216, 676747790, 676713414, 676769714, 676785818, 676771090, 676752838, 676784834, 676752516, 676779158, 676722368, 676715012, 676734812, 676777822, 676754576, 676774558, 676733050, 676712476, 676749250, 676705494, 676791992, 676726784, 676715708, 676723298, 676759132,
676739850, 676721946, 676755234, 676786738, 676747026, 676720244, 676705552, 676759318, 676762006, 676751998, 676728434, 676759916, 676718088, 676701378, 676706472, 676746098, 676732682, 676733640, 676765474, 676727858, 676776140, 676772190, 676749272, 676740476, 676743072,
676718366, 676769712, 676709976, 676739424, 676754910, 676759268, 676754374, 676711878, 676748892, 676781298, 676713990, 676771072, 676780806, 676771208, 676736276, 676709376, 676725654, 676718232, 676726786, 676711722, 676741954, 676758570, 676748552, 676719856, 676775902,
676702350, 676735728, 676706704, 676703718, 676729578, 676746876, 676718044, 676717966, 676790992, 676740542, 676774186, 676761802, 676722660, 676696998, 676792848, 676757352, 676759576, 676785194, 676719208, 676773422, 676741358, 676726614, 676708474, 676748376, 676764950,
676728478, 676716316, 676772388, 676731308, 676701982, 676771844, 676786254, 676740584, 676730056, 676725828, 676729472, 676732114, 676734888, 676720366, 676750686, 676763184, 676749190, 676773396, 676749826, 676782190, 676771790, 676781444, 676737828, 676728596, 676719158,
676714830, 676734668, 676793064, 676784272, 676721560, 676791376, 676779486, 676735586, 676717850, 676789874, 676710930, 676759572, 676778340, 676724310, 676794858, 676740178, 676720260, 676712246, 676715288, 676749120, 676757702, 676767318, 676757310, 676724260, 676773198,
676732240, 676705270, 676755562, 676752948, 676734956, 676724372, 676774604, 676772840, 676766396, 676703156, 676735684, 676742426, 676731228, 676774262, 676775024, 676762648, 676776390, 676746004, 676712266, 676786652, 676734772, 676750610, 676723294, 676731040, 676724886,
676708712, 676739274, 676697064, 676768076, 676792030, 676787388, 676762808, 676738660, 676777854, 676762786, 676707954, 676717374, 676764402, 676744254, 676793526, 676714638, 676754864, 676697856, 676706410, 676764860, 676759220, 676766780, 676758976, 676699124, 676779068,
676777628, 676736966, 676752672, 676783204, 676697662, 676792900, 676784320, 676759514, 676742794, 676755312, 676728752, 676777532, 676780332, 676761476, 676791502, 676710024, 676720488, 676789694, 676732086, 676783218, 676724010, 676704972, 676740882, 676742086, 676704458,
676750236, 676787350, 676763662, 676711962, 676760214, 676746124, 676718072, 676754386, 676755166, 676772928, 676700842, 676783748, 676714572, 676736924, 676703810, 676750632, 676764546, 676784494, 676784042, 676744444, 676718678, 676776142, 676788104, 676730588, 676713386,
676724112, 676732702, 676783258, 676723306, 676791060, 676702620, 676729122, 676731128, 676758982, 676716610, 676743626, 676770420, 676790260, 676707230, 676757546, 676744584, 676753756, 676769168, 676780826, 676785296, 676745800, 676759850, 676719360, 676774786, 676726548,
676787916, 676773892, 676771516, 676698050, 676749696, 676760262, 676725730, 676697282, 676778628, 676721444, 676749280, 676789152, 676727360, 676718334, 676781354, 676748224, 676751220, 676745230, 676793716, 676747106, 676747378, 676739900, 676715146, 676739962, 676766632,
676740530, 676769348, 676793676, 676766914, 676729312, 676785438, 676743886, 676737482, 676717608, 676736274, 676745382, 676793424, 676781530, 676773260, 676758044, 676716954, 676743448, 676769950, 676706062, 676765458, 676756902, 676785036, 676738374, 676768368, 676722480,
676792332, 676710870, 676778710, 676726884, 676703070, 676759920, 676792784, 676697462, 676782220, 676793390, 676788322, 676737818, 676713198, 676735514, 676744938, 676778810, 676760694, 676746216, 676749122, 676781594, 676712550, 676722678, 676728580, 676746614, 676732174,
676774340, 676732970, 676777926, 676727846, 676726556, 676697542, 676705932, 676783380, 676728290, 676752214, 676762544, 676754644, 676732592, 676769070, 676749028, 676789762, 676782804, 676791482, 676718888, 676737644, 676781780, 676758112, 676723524, 676719468, 676729758,
676742118, 676707664, 676744046, 676698546, 676790212, 676742630, 676723160, 676730276, 676785532, 676760312, 676732210, 676727844, 676697402, 676789132, 676788740, 676715702, 676764296, 676778656, 676788152, 676770846, 676737628, 676772978, 676740066, 676781846, 676726262,
676733808, 676744246, 676741066, 676747246, 676736694, 676727592, 676711736, 676743388, 676793948, 676766196, 676768666, 676759620, 676717692, 676792106, 676712794, 676760874, 676789668, 676762104, 676758668, 676739702, 676767678, 676786654, 676737810, 676748300, 676790470,
676780700, 676787812, 676701208, 676711228, 676760904, 676748574, 676787952, 676794918, 676741356, 676749478, 676698422, 676790110, 676730822, 676757416, 676705214, 676713746, 676785408, 676782506, 676724524, 676775062, 676754438, 676770456, 676775624, 676703248, 676741924,
676759730, 676750384, 676715688, 676786308, 676753448, 676701106, 676789354, 676776320, 676712362, 676726132, 676757314, 676746736, 676744896, 676766212, 676778880, 676742814, 676722592, 676710224, 676746030, 676794828, 676726336, 676745362, 676750980, 676724442, 676757944,
676716598, 676788774, 676725050, 676793100, 676744940, 676745872, 676786570, 676790982, 676714578, 676697744, 676730972, 676789494, 676792616, 676728312, 676734582, 676782570, 676788906, 676712756, 676763276, 676736438, 676711916, 676751566, 676786212, 676778000, 676765070,
676787382, 676737334, 676783148, 676769160, 676772196, 676765470, 676717322, 676725670, 676725064, 676792570, 676724636, 676715206, 676727804, 676704082, 676793552, 676748138, 676727908, 676733978, 676777314, 676779782, 676733020, 676727344, 676717344, 676771502, 676738940,
676713216, 676766614, 676731814, 676723038, 676711150, 676773876, 676725092, 676748200, 676710690, 676715652, 676777886, 676747658, 676719240, 676772164, 676719118, 676782010, 676708492, 676723486, 676786250, 676737364, 676779300, 676771062, 676757320, 676776110, 676741562,
676744756, 676781472, 676762202, 676713088, 676720914, 676774736, 676767042, 676787018, 676784554, 676720514, 676747428, 676725356, 676781840, 676733088, 676743896, 676730200, 676748082, 676785948, 676748456, 676728544, 676726712, 676794588, 676776594, 676768414, 676782472,
676759072, 676721420, 676745052, 676729208, 676748370, 676780624, 676739570, 676718752, 676787090, 676766184, 676730680, 676771926, 676709964, 676771108, 676720294, 676792682, 676758374, 676700200, 676728680, 676744704, 676784216, 676714954, 676759852, 676712846, 676739568,
676718806, 676719042, 676711428, 676734302, 676779460, 676712126, 676746150, 676745348, 676785422, 676721682, 676754858, 676781678, 676767588, 676703000, 676742720, 676704790, 676778238, 676785506, 676786000, 676776806, 676768390, 676733092, 676705420, 676742922, 676713376,
676737864, 676776502, 676763518, 676735082, 676760746, 676781788, 676780106, 676788508, 676750726, 676741096, 676731100, 676755386, 676764556, 676771752, 676789740, 676707052, 676742176, 676763694, 676724814, 676779074, 676764424, 676728332, 676763678, 676723662, 676774140,
676779930, 676775956, 676735016, 676755456, 676761696, 676743786, 676759784, 676750190, 676719646, 676734358, 676749546, 676716504, 676792160, 676779216, 676783250, 676721268, 676754830, 676733258, 676741450, 676765724, 676721352, 676777548, 676760388, 676733972, 676766372,
676724256, 676726882, 676773268, 676734682, 676752350, 676722046, 676736870, 676706734, 676754416, 676714066, 676774796, 676720270, 676748128, 676774122, 676697252, 676718174, 676779568, 676775142, 676772424, 676756630, 676736740, 676750956, 676730690, 676748428, 676758412,
676747370, 676706532, 676782966, 676793656, 676750666, 676740188, 676707562, 676719474, 676745340, 676761960, 676779418, 676784722, 676714324, 676757258, 676731686, 676774608, 676750848, 676705920, 676766406, 676719612, 676757580, 676771300, 676791122, 676745420, 676768136,
676757452, 676750806, 676711972, 676790478, 676793248, 676750302, 676755148, 676773782, 676761334, 676737232, 676794648, 676789756, 676788840, 676701446, 676708160, 676772362, 676730888, 676743384, 676744194, 676732552, 676706806, 676736000, 676741116, 676763234, 676713784,
676722178, 676730810, 676748140, 676748102, 676728202, 676727104, 676782732, 676774020, 676773714, 676751636, 676739270, 676750990, 676756606, 676785654, 676735900, 676754474, 676792842, 676784196, 676760106, 676783892, 676725190, 676769244, 676756710, 676786536, 676721930,
676708114, 676704802, 676771320, 676731020, 676731226, 676721898, 676759846, 676722554, 676786082, 676733768, 676781776, 676787038, 676777554, 676784090, 676724812, 676734948, 676776864, 676741326, 676761128, 676702472, 676748576, 676778524, 676764668, 676790704, 676723018,
676739958, 676751302, 676715706, 676737796, 676775030, 676792382, 676710700, 676782326, 676774060, 676707822, 676757568, 676714244, 676766718, 676743544, 676785358, 676737100, 676786178, 676717364, 676790874, 676792006, 676742342, 676766460, 676745722, 676744676, 676733654,
676705528, 676705394, 676754480, 676745936, 676708274, 676770894, 676713780, 676738324, 676754944, 676758878, 676756726, 676714748, 676766000, 676766946, 676729500, 676726120, 676762908, 676777848, 676725618, 676704936, 676725360, 676771676, 676752932, 676727282, 676700432,
676702984, 676763544, 676703346, 676765012, 676772156, 676787652, 676745232, 676710790, 676758426, 676723240, 676720740, 676715648, 676778486, 676746160, 676768316, 676768620, 676726644, 676715410, 676772488, 676731842, 676707824, 676756732, 676715366, 676699146, 676706220,
676761362, 676724274, 676738518, 676780714, 676719510, 676772614, 676717036, 676732100, 676780180, 676706726, 676712320, 676720418, 676711120, 676772034, 676747700, 676771682, 676704014, 676755994, 676766046, 676729926, 676726508, 676735156, 676764764, 676747526, 676757574,
676720950, 676731316, 676698902, 676714900, 676783270, 676754956, 676785618, 676735028, 676767346, 676772016, 676788432, 676765874, 676749020, 676761134, 676708340, 676763676, 676704480, 676719626, 676745654, 676711484, 676703848, 676706978, 676766784, 676773364, 676707588,
676764204, 676779198, 676721466, 676743370, 676787798, 676758120, 676733536, 676791746, 676714078, 676770136, 676751708, 676751610, 676713120, 676762428, 676712582, 676750916, 676765186, 676729364, 676745884, 676723720, 676756842, 676790142, 676736088, 676705934, 676706306,
676732038, 676724570, 676773768, 676720102, 676777542, 676759478, 676789930, 676770064, 676765862, 676764190, 676723366, 676737866, 676699904, 676759812, 676769316, 676706932, 676726976, 676734134, 676762546, 676744124, 676724018, 676785524, 676762766, 676727136, 676793290,
676706964, 676779284, 676734440, 676764550, 676763050, 676724674, 676784470, 676726804, 676794404, 676752352, 676783630, 676738002, 676723258, 676731386, 676759656, 676726718, 676708478, 676764942, 676716900, 676793138, 676772610, 676742564, 676790048, 676747886, 676705754,
676790094, 676715924, 676778070, 676782652, 676725636, 676723508, 676721558, 676742004, 676792766, 676780212, 676721080, 676772406, 676754638, 676767324, 676755808, 676762876, 676720560, 676742508, 676757450, 676738244, 676793212, 676748438, 676760614, 676783948, 676730468,
676788448, 676773650, 676723304, 676758458, 676730064, 676791036, 676732180, 676723468, 676740360, 676790928, 676720868, 676759638, 676751600, 676723098, 676726046, 676707536, 676753838, 676778062, 676721042, 676789002, 676744092, 676754182, 676776316, 676783728, 676780060,
676714850, 676782344, 676759446, 676746102, 676767604, 676776754, 676781992, 676772168, 676727448, 676704136, 676739556, 676755338, 676786434, 676787496, 676792408, 676711498, 676770810, 676705774, 676753306, 676776048, 676751588, 676706082, 676708442, 676748420, 676738050,
676779784, 676703074, 676726484, 676759056, 676710110, 676720376, 676782122, 676703402, 676705744, 676790870, 676745750, 676699568, 676749070, 676736652, 676738724, 676731286, 676710702, 676703204, 676764410, 676723398, 676747488, 676790440, 676737242, 676735304, 676718312,
676736436, 676754920, 676728850, 676727258, 676758436, 676717626, 676764412, 676706706, 676708074, 676753156, 676756504, 676789380, 676712382, 676727890, 676780570, 676722640, 676723404, 676753804, 676717154, 676721642, 676730430, 676747456, 676774026, 676743324, 676773360,
676789458, 676728846, 676713724, 676792650, 676790638, 676769068, 676733842, 676748506, 676718378, 676742336, 676732372, 676767560, 676715844, 676720406, 676785736, 676711102, 676791216, 676780242, 676703766, 676732894, 676753140, 676751784, 676785678, 676795022, 676718234,
676753522, 676788546, 676716284, 676735960, 676751516, 676727942, 676784856, 676717276, 676736198, 676725030, 676746696, 676722102, 676742552, 676795044, 676710858, 676777196, 676787366, 676793480, 676736502, 676734860, 676729454, 676700234, 676760816, 676729698, 676720116,
676789396, 676759124, 676761888, 676743986, 676721536, 676768006, 676776846, 676736626, 676754278, 676761910, 676732662, 676711496, 676744022, 676715902, 676777738, 676726204, 676793338, 676737958, 676790858, 676749302, 676759790, 676772098, 676736040, 676705940, 676732334,
676726628, 676724632, 676720068, 676705312, 676763974, 676729726, 676740778, 676734204, 676751466, 676753336, 676731452, 676776322, 676785212, 676722134, 676792092, 676760498, 676713266, 676743586, 676774208, 676742242, 676763638, 676697224, 676754066, 676778032, 676760972,
676704896, 676725672, 676777546, 676776566, 676750624, 676789514, 676792172, 676745168, 676765876, 676722716, 676786712, 676745768, 676792000, 676736148, 676771698, 676730118, 676743218, 676757078, 676789750, 676710608, 676786244, 676711250, 676784632, 676727216, 676743468,
676765764, 676725666, 676719192, 676736530, 676760552, 676756524, 676778182, 676743342, 676730396, 676777070, 676763084, 676721272, 676774018, 676790594, 676726454, 676742460, 676740580, 676787756, 676750330, 676740532, 676794492, 676765018, 676724644, 676707538, 676757398,
676792798, 676751532, 676763684, 676771038, 676787476, 676740412, 676759210, 676739888, 676724572, 676736470, 676705982, 676719880, 676735202, 676745920, 676760180, 676714956, 676786682, 676755200, 676715018, 676748194, 676737850, 676756822, 676722790, 676751128, 676707810,
676751272, 676727668, 676737882, 676725188, 676733348, 676724528, 676753660, 676705156, 676785714, 676790090, 676771514, 676712588, 676746528, 676748434, 676698846, 676744030, 676713060, 676741364, 676715172, 676778358, 676761984, 676778492, 676752432, 676716544, 676755256,
676746168, 676757390, 676707120, 676731728, 676736746, 676749270, 676743316, 676755936, 676755264, 676733916, 676759354, 676740044, 676776270, 676753642, 676711896, 676701686, 676743480, 676791782, 676773886, 676702014, 676787864, 676702372, 676780948, 676707754, 676743598,
676764272, 676732140, 676789842, 676755094, 676703696, 676767110, 676776650, 676767230, 676758716, 676732302, 676784524, 676792072, 676779466, 676757856, 676792420, 676746600, 676781376, 676767222, 676726142, 676762030, 676759164, 676773056, 676750338, 676790312, 676787104
